Organism: Caloramator E03, genome GCF_006016075.1 (Clostridia); 2 of 5 orthologous groups of one pathway present.

- GcvH, Glycine cleavage system protein H (lipoate-binding) (COG0509): FDN13_RS08430 (WP_138979793.1, 283 aa)
- Lpd, Dihydrolipoyl dehydrogenase (COG1249; EC 1.8.1.4): FDN13_RS06045 (WP_138979377.1, 666 aa), FDN13_RS08415 (WP_138979790.1, 460 aa), FDN13_RS09365 (WP_138979951.1, 639 aa), FDN13_RS10655 (WP_138980284.1, 664 aa)
Not found in this genome: GcvP1 (COG0403), GcvP2 (COG1003), GcvT (COG0404)

Pathway or system: Glycine cleavage.
